EMBL GEMs Gillisia marina CBA3202: Nitrogen metabolism
Organism: Gillisia marina CBA3202
5 reactions and 3 genes.
The model file names no subsystems; reactions are grouped by the subsystem or pathway that their identifiers have in BiGG, VMH, KEGG or MetaCyc, so a group may be only a fragment of its pathway.

reaction | equation | compartment | EC | gene rule | PMID
Allantoinase | Allantoin + H2O → Allantoate + H+ | cytosol | 3.5.2.5 | WP_010230311.1 | -
GLYCL 2 | CO2 + 5,10-Methylenetetrahydrofolate + Nicotinamide adenine dinucleotide - reduced + Ammonium → Glycine + Nicotinamide adenine dinucleotide + 5,6,7,8-Tetrahydrofolate | cytosol | 2.1.2.10 | WP_010227662.1 | -
Carboxylic acid dissociation | CO2 + H2O ⇌ Carbonic acid | cytosol | - | WP_010227884.1 | -
Nitrite Reductase (Menaquinole-8, periplasm) | 3 Menaquinol 8 [cytosol] + 2 H+ [periplasm] + Nitrite [periplasm] → 3 Menaquinone 8 [cytosol] + 2 H2O [periplasm] + Ammonium [periplasm] | several | - | - | -
Ureidoglycolate hydrolase | 2 H+ + H2O + (-)-Ureidoglycolate → CO2 + Glyoxylate + 2 Ammonium | cytosol | 3.5.3.19 | - | -